One carbon pool by folate in unclassified Lachnospiraceae (metagenomic species pangenome msp_0892)
Subsystem of Gut microbiome atlas model msp_0892, a genome-scale metabolic model of unclassified Lachnospiraceae (metagenomic species pangenome msp_0892). It holds 14 reactions.
The model file names no subsystems; reactions are grouped by the subsystem or pathway that their identifiers have in BiGG, VMH, KEGG or MetaCyc, so a group may be only a fragment of its pathway.

1. 5,6,7,8-Tetrahydrofolate:NAD+ oxidoreductase, EC 1.5.1.3
   NADH + H+ + Dihydrofolate => NAD + Tetrahydrofolate  (cytosol)

2. Formate:tetrahydrofolate ligase (ADP-forming), EC 3.5.4.9, 6.3.4.3
   ATP + Formate + Tetrahydrofolate => ADP + Phosphate + 10-Formyltetrahydrofolate  (cytosol)

3. 5,10-Methenyltetrahydrofolate 5-hydrolase(decyclizing), EC 3.5.4.9, 6.3.4.3
   H2O + 5-10-Methenyltetrahydrofolate <=> H+ + 10-Formyltetrahydrofolate  (cytosol)

4. 10-Formyltetrahydrofolate:L-methionyl-tRNA N-formyltransferase, EC 2.1.2.9
   10-Formyltetrahydrofolate + L-Methionyl-tRNA => H+ + Tetrahydrofolate + N-Formylmethionyl-tRNA  (cytosol)

5. dihydrofolate reductase, EC 1.5.1.3
   2 NADP + Tetrahydrofolate => 2 NADPH + 2 H+ + Folate  (cytosol)

6. 5,6,7,8-Tetrahydrofolate:NAD+ oxidoreductase, EC 1.5.1.3
   2 NAD + Tetrahydrofolate <=> 2 NADH + 2 H+ + Folate  (cytosol)

7. 5,6,7,8-Tetrahydrofolate:NADP+ oxidoreductase, EC 1.5.1.3
   NADPH + H+ + Dihydrofolate => NADP + Tetrahydrofolate  (cytosol)

8. 5,10-methylenetetrahydrofolate:NADP+ oxidoreductase, EC 1.5.1.5
   NADP + 5-10-Methylenetetrahydrofolate <=> NADPH + 5-10-Methenyltetrahydrofolate  (cytosol)

9. rxn03005, EC 2.1.2.2
   H2O + 5-10-Methenyltetrahydrofolate + GAR => 2 H+ + Tetrahydrofolate + N-Formyl-GAR  (cytosol)

10. 5-methyltetrahydrofolate:NADP+ oxidoreductase, EC 1.5.1.20, 1.7.99.5
   NADPH + H+ + 5-10-Methylenetetrahydrofolate => NADP + 5-Methyltetrahydrofolate  (cytosol)

11. Dihydrofolate:NAD+ oxidoreductase, EC 1.5.1.3
   NAD + Dihydrofolate => NADH + H+ + Folate  (cytosol)

12. Dihydrofolate:NADP+ oxidoreductase, EC 1.5.1.3
   NADP + Dihydrofolate => NADPH + H+ + Folate  (cytosol)

13. 5-Formyltetrahydrofolate cyclo-ligase (ADP-forming), EC 6.3.3.2
   ATP + 5-Formyltetrahydrofolate => ADP + Phosphate + 5-10-Methenyltetrahydrofolate  (cytosol)

14. 5-methyltetrahydrofolate:NAD+ oxidoreductase, EC 1.5.1.20
   NADH + H+ + 5-10-Methylenetetrahydrofolate => NAD + 5-Methyltetrahydrofolate  (cytosol)